Organism: Heterotrigona itama. Proteins placed by automatic annotation (unreviewed entries).

Sub-pathway: xanthine from guanine
Step 1 of 1: guanine deaminase (EC 3.5.4.3). Genes: MHI_LOCUS335613 (A0A6V7H0I8)
  guanine + H2O + H(+) = xanthine + NH4(+) [RHEA:14665]

Pathway: guanine degradation (purine metabolism) in Heterotrigona itama.
